# Citrate cycle (TCA cycle) - Chroicocephalus ridibundus (black-headed gull)
KEGG pathway crid00020
Organism: Chroicocephalus ridibundus (black-headed gull) (Eukaryotes > Animals > Birds > other Neoaves)
Derived from the reference map by orthology, which does not show that the pathway is active here.
Only part of this genome's gene assignments is listed here.
Class: Metabolism > Carbohydrate metabolism

Citrate cycle (TCA cycle, Krebs cycle) (module M00009, complete in this genome)
Step 1: Acetyl-CoA + Oxaloacetate <=> Citrate. Citrate + CoA <=> Acetyl-CoA + H2O + Oxaloacetate (R00351, EC 2.3.3.1). Catalysed by citrate synthase: CS (134526839).
Step 2: Citrate <=> Isocitrate. Citrate <=> cis-Aconitate + H2O (R01325, EC 4.2.1.3). Catalysed by aconitate hydratase: ACO1 (134509044), ACO2 (134509881). Then: Isocitrate <=> cis-Aconitate + H2O (R01900, EC 4.2.1.3). Catalysed by aconitate hydratase: ACO1, ACO2. Alternatively: Citrate <=> Isocitrate (R01324, EC 4.2.1.3). Catalysed by aconitate hydratase: ACO1, ACO2.
Step 3: Isocitrate => 2-Oxoglutarate. Isocitrate + NADP+ <=> Oxalosuccinate + NADPH + H+ (R01899, EC 1.1.1.42). Catalysed by isocitrate dehydrogenase: IDH1 (134518610), IDH2 (134520622). Then: Oxalosuccinate <=> 2-Oxoglutarate + CO2 (R00268, EC 1.1.1.42). Catalysed by isocitrate dehydrogenase: IDH1, IDH2. Alternatively: Isocitrate + NADP+ <=> 2-Oxoglutarate + CO2 + NADPH + H+ (R00267, EC 1.1.1.42). Catalysed by isocitrate dehydrogenase: IDH1, IDH2. Alternatively: Isocitrate + NAD+ <=> 2-Oxoglutarate + CO2 + NADH + H+ (R00709, EC 1.1.1.41). Catalysed by isocitrate dehydrogenase (NAD+): IDH3G (134509481), IDH3B (134516106), IDH3A (134520584).
Step 4: 2-Oxoglutarate + Enzyme N6-(lipoyl)lysine => [Dihydrolipoyllysine-residue succinyltransferase] S-succinyldihydrolipoyllysine. 2-Oxoglutarate + Thiamin diphosphate <=> 3-Carboxy-1-hydroxypropyl-ThPP + CO2 (R00621, EC 1.2.4.2). Catalysed by 2-oxoglutarate dehydrogenase E1 component: OGDHL (134517165), OGDH (134526664). Then: 3-Carboxy-1-hydroxypropyl-ThPP + Enzyme N6-(lipoyl)lysine <=> [Dihydrolipoyllysine-residue succinyltransferase] S-succinyldihydrolipoyllysine + Thiamin diphosphate (R03316, EC 1.2.4.2). Catalysed by 2-oxoglutarate dehydrogenase E1 component: OGDHL, OGDH. Alternatively: 2-Oxoglutarate + Enzyme N6-(lipoyl)lysine <=> [Dihydrolipoyllysine-residue succinyltransferase] S-succinyldihydrolipoyllysine + CO2 (R01700, EC 1.2.4.2). Catalysed by 2-oxoglutarate dehydrogenase E1 component: OGDHL, OGDH.
Step 5: [Dihydrolipoyllysine-residue succinyltransferase] S-succinyldihydrolipoyllysine <=> Succinyl-CoA + Enzyme N6-(dihydrolipoyl)lysine. Succinyl-CoA + Enzyme N6-(dihydrolipoyl)lysine <=> CoA + [Dihydrolipoyllysine-residue succinyltransferase] S-succinyldihydrolipoyllysine (R02570, EC 2.3.1.61). Catalysed by 2-oxoglutarate dehydrogenase E2 component (dihydrolipoamide succinyltransferase): DLST (134514413).
Step 6: Enzyme N6-(dihydrolipoyl)lysine <=> Enzyme N6-(lipoyl)lysine. Enzyme N6-(dihydrolipoyl)lysine + NAD+ <=> Enzyme N6-(lipoyl)lysine + NADH + H+ (R07618, EC 1.8.1.4). Catalysed by dihydrolipoyl dehydrogenase: DLD (134510296).
Step 7: Succinyl-CoA <=> Succinate. GTP + Succinate + CoA <=> GDP + Orthophosphate + Succinyl-CoA (R00432, EC 6.2.1.4). Catalysed by succinyl-CoA synthetase alpha subunit: SUCLG1 (134516136); succinyl-CoA synthetase beta subunit: SUCLA2 (134515392), SUCLG2 (134521631). Alternatively: ITP + Succinate + CoA <=> IDP + Orthophosphate + Succinyl-CoA (R00727, EC 6.2.1.4). Catalysed by succinyl-CoA synthetase alpha subunit: SUCLG1; succinyl-CoA synthetase beta subunit: SUCLA2, SUCLG2.
Step 8: Succinate <=> Fumarate. Quinone + Succinate <=> Hydroquinone + Fumarate (R02164, EC 1.3.5.1). Catalysed by succinate dehydrogenase (ubiquinone) flavoprotein subunit: SDHA (134511782); succinate dehydrogenase (ubiquinone) iron-sulfur subunit: SDHB (134524112); succinate dehydrogenase (ubiquinone) cytochrome b560 subunit: SDHC (134525868); succinate dehydrogenase (ubiquinone) membrane anchor subunit: SDHD (134525037).
Step 9: Fumarate <=> (S)-Malate. (S)-Malate <=> Fumarate + H2O (R01082, EC 4.2.1.2). Catalysed by fumarate hydratase, class II: FH (134511781).
Step 10: (S)-Malate <=> Oxaloacetate. (S)-Malate + NAD+ <=> Oxaloacetate + NADH + H+ (R00342, EC 1.1.1.37). Catalysed by malate dehydrogenase: MDH1 (134512715); malate dehydrogenase: MDH2 (134518694).

Pyruvate oxidation, pyruvate => acetyl-CoA (module M00307, complete in this genome)
Step 1: Pyruvate + Thiamin diphosphate => 2-(alpha-Hydroxyethyl)thiamine diphosphate. Pyruvate + Thiamin diphosphate <=> 2-(alpha-Hydroxyethyl)thiamine diphosphate + CO2 (R00014, EC 1.2.4.1). Catalysed by pyruvate dehydrogenase E1 component subunit alpha: PDHA1 (134519119); pyruvate dehydrogenase E1 component subunit beta: PDHB (134521620).
Step 2: 2-(alpha-Hydroxyethyl)thiamine diphosphate + Enzyme N6-(lipoyl)lysine <=> [Dihydrolipoyllysine-residue acetyltransferase] S-acetyldihydrolipoyllysine + Thiamin diphosphate (R03270, EC 1.2.4.1). Catalysed by pyruvate dehydrogenase E1 component subunit alpha: PDHA1; pyruvate dehydrogenase E1 component subunit beta: PDHB.
Step 3: [Dihydrolipoyllysine-residue acetyltransferase] S-acetyldihydrolipoyllysine <=> Acetyl-CoA + Enzyme N6-(dihydrolipoyl)lysine. Acetyl-CoA + Enzyme N6-(dihydrolipoyl)lysine <=> CoA + [Dihydrolipoyllysine-residue acetyltransferase] S-acetyldihydrolipoyllysine (R02569, EC 2.3.1.12). Catalysed by pyruvate dehydrogenase E2 component (dihydrolipoyllysine-residue acetyltransferase): DLAT (134525033).
Alternative to steps 1-3: Pyruvate => Acetyl-CoA. Pyruvate + CoA + NAD+ <=> Acetyl-CoA + CO2 + NADH + H+ (R00209, EC 1.2.1.104). Catalysed by pyruvate dehydrogenase E1 component subunit alpha: PDHA1; pyruvate dehydrogenase E1 component subunit beta: PDHB; dihydrolipoyl dehydrogenase: DLD; pyruvate dehydrogenase E2 component (dihydrolipoyllysine-residue acetyltransferase): DLAT.
Step 4: Enzyme N6-(dihydrolipoyl)lysine <=> Enzyme N6-(lipoyl)lysine. Reaction R07618 (DLD), as in step 6 of module M00009.

Further reactions
Acetyl-CoA + Oxaloacetate <=> Citrate. ATP + Citrate + CoA <=> ADP + Orthophosphate + Acetyl-CoA + Oxaloacetate (R00352, EC 2.3.3.8). Catalysed by ATP citrate (pro-S)-lyase: ACLY (134524623).
Oxaloacetate => Phosphoenolpyruvate. GTP + Oxaloacetate <=> GDP + Phosphoenolpyruvate + CO2 (R00431, EC 4.1.1.32). Catalysed by phosphoenolpyruvate carboxykinase (GTP): PCK1 (134522522).
Oxaloacetate => Phosphoenolpyruvate. ITP + Oxaloacetate <=> IDP + Phosphoenolpyruvate + CO2 (R00726, EC 4.1.1.32). Catalysed by phosphoenolpyruvate carboxykinase (GTP): PCK1.
Pyruvate => Oxaloacetate. ATP + Pyruvate + HCO3- <=> ADP + Orthophosphate + Oxaloacetate (R00344, EC 6.4.1.1). Catalysed by pyruvate carboxylase: PC (134508102).

Modules complete in this genome
Citrate cycle, first carbon oxidation, oxaloacetate => 2-oxoglutarate (M00010)
Citrate cycle, second carbon oxidation, 2-oxoglutarate => oxaloacetate (M00011)
Gluconeogenesis, oxaloacetate => fructose-6P (M00003)
Citrate cycle (TCA cycle, Krebs cycle) (M00009)
Pyruvate oxidation, pyruvate => acetyl-CoA (M00307)
